Organism: Halanaerobium praevalens DSM 2228. Proteins placed by automatic annotation (unreviewed entries).

Member: pyridoxal 5'-phosphate synthase (glutamine hydrolyzing) (EC 4.3.3.6). Genes: pdxS (Hprae_0148, E3DMB3)
  aldehydo-D-ribose 5-phosphate + D-glyceraldehyde 3-phosphate + L-glutamine = pyridoxal 5'-phosphate + L-glutamate + phosphate + 3 H2O + H(+) [RHEA:31507]

Pathway: pyridoxal 5'-phosphate biosynthesis (cofactor biosynthesis) in Halanaerobium praevalens DSM 2228.
